16bestgem Fragilariopsis cylindrus: pentose phosphate pathway (partial)
Organism: Fragilariopsis cylindrus
3 reactions and 9 genes.

reaction | equation | compartment | EC | gene rule | PMID
Ribulose-phosphate 3-epimerase | D-ribulose 5-phosphate <-> D-xylulose 5-phosphate | cytosol | - | (FRACYDRAFT_259733) or (FRACYDRAFT_185794) or (FRACYDRAFT_254523) or (FRACYDRAFT_224823 and FRACYDRAFT_254523 and FRACYDRAFT_259733) or (FRACYDRAFT_224823) | -
transketolase | D-sedoheptulose 7-phosphate + D-glyceraldehyde 3-phosphate <-> D-ribose 5-phosphate + D-xylulose 5-phosphate | cytosol | - | (FRACYDRAFT_206899) or (FRACYDRAFT_259678) or (FRACYDRAFT_206407) or (FRACYDRAFT_247629) or (FRACYDRAFT_263399) | -
transketolase | D-erythrose 4-phosphate + D-xylulose 5-phosphate <-> β-D-fructofuranose 6-phosphate + D-glyceraldehyde 3-phosphate | cytosol | - | (FRACYDRAFT_259678) or (FRACYDRAFT_206899) or (FRACYDRAFT_247629) or (FRACYDRAFT_206407) or (FRACYDRAFT_263399) | -

Genes: FRACYDRAFT_206899, FRACYDRAFT_259678, FRACYDRAFT_206407, FRACYDRAFT_247629, FRACYDRAFT_263399, FRACYDRAFT_259733, FRACYDRAFT_185794, FRACYDRAFT_254523, FRACYDRAFT_224823